Organism: Paracoccus suum. Proteins placed by automatic annotation (unreviewed entries).

Other members. Genes: DRW48_13060 (A0A344PM80)

Pathway: osmoregulated periplasmic glucan (OPG) biosynthesis (glycan metabolism) in Paracoccus suum.
